# Polycomb repressive complex - Dermacentor silvarum
KEGG pathway dsv03083
Organism: Dermacentor silvarum (Eukaryotes > Animals > other Arthropods > Chelicerates)
Genes are placed on KEGG's reference pathway by orthology. The organism may not use every step.
Class: Genetic Information Processing > Chromosome

Genes:
* E(z) (119441781): histone-lysine N-methyltransferase EZH2 [K11430; EC 2.1.1.356]
* 119461739: polycomb protein eed isoform X1 [K11462]
* 125947408: polycomb protein eed-like isoform X1 [K11462]
* Su(z)12 (119453054): polycomb protein suz12 isoform X1 [K11463]
* Caf1-55 (119461387): chromatin assembly factor 1 p55 subunit [K10752]
* Pcl (119436460): PHD finger protein 19-like isoform X1 [K11485]
* jing (119464571): zinc finger protein jing-like isoform X1 [K17452]
* Jarid2 (119433544): protein Jumonji isoform X1 [K11478]
* calypso (119430994): LOW QUALITY PROTEIN: ubiquitin carboxyl-terminal hydrolase BAP1-like [K08588; EC 3.4.19.12]
* 119450274: UDP-N-acetylglucosamine--peptide N-acetylglucosaminyltransferase 110 kDa subunit [K09667; EC 2.4.1.255]
* 119450276: UDP-N-acetylglucosamine--peptide N-acetylglucosaminyltransferase 110 kDa subunit isoform X1 [K09667; EC 2.4.1.255]
* Hcf (119460810): host cell factor 1 isoform X1 [K14966]
* 119459048: transcriptional repressor protein YY1 [K09201]
* 119456202: proline-rich protein 36-like isoform X1 [K23219]
* 119453028: forkhead box protein K1-like isoform X1 [K09404]
* 119431639: uncharacterized protein LOC119431639 [K10695; EC 2.3.2.27]
* 119442552: E3 ubiquitin-protein ligase RING1 [K10695; EC 2.3.2.27]
* 119442560: E3 ubiquitin-protein ligase RING1 [K10695; EC 2.3.2.27]
* 119443183: E3 ubiquitin-protein ligase RING1 [K10695; EC 2.3.2.27]
* Sce (119453606): E3 ubiquitin-protein ligase RING2 [K10695; EC 2.3.2.27]
* 119442278: polycomb group RING finger protein 2-like isoform X2 [K11459]
* 119442758: polycomb complex protein BMI-1-A [K11459]
* 119452979: polycomb group protein Pc [K11455]
* 119443714: polyhomeotic-like protein 2 [K11457]
* Scm (119461871): polycomb protein Scm isoform X1 [K11461]
* 119437083: ubiquitin-conjugating enzyme E2-17 kDa [K06689; EC 2.3.2.23]
* 119450299: ubiquitin-conjugating enzyme E2-17 kDa [K06689; EC 2.3.2.23]
* 119452527: uncharacterized protein LOC119452527 [K06689; EC 2.3.2.23]
* 119452783: mucin-19-like [K06689; EC 2.3.2.23]
* 119453596: ubiquitin-conjugating enzyme E2-17 kDa [K06689; EC 2.3.2.23]
* 119453686: uncharacterized protein LOC119453686 [K06689; EC 2.3.2.23]
* 119454234: ubiquitin-conjugating enzyme E2 D2 [K06689; EC 2.3.2.23]
* 119458215: ubiquitin-conjugating enzyme E2-17 kDa [K06689; EC 2.3.2.23]
* 125945896: ubiquitin-conjugating enzyme E2 D2B-like [K06689; EC 2.3.2.23]
* 119460850: ubiquitin carboxyl-terminal hydrolase 16 [K11844; EC 3.4.19.12]
* RYBP (119431290): RING1 and YY1-binding protein B [K11468]
* Kdm2 (119446592): lysine-specific demethylase 2B isoform X1 [K10276; EC 1.14.11.27]
* 119441504: serine-rich adhesin for platelets [K23215]
* 119436760: S-phase kinase-associated protein 1 [K03094]
* 119450592: S-phase kinase-associated protein 1 isoform X2 [K03094]
* Usp7 (119453120): ubiquitin carboxyl-terminal hydrolase 7-like isoform X1 [K11838; EC 3.4.19.12]
* l(3)73Ah (119460001): polycomb group RING finger protein 3 [K11488]
* CkIIbeta (119436572): casein kinase II subunit beta isoform X1 [K03115]
* wap (119433556): DDB1- and CUL4-associated factor 7 [K11805]
* 119450295: testis-expressed protein 10 homolog [K14827]
* nej (119449543): LOW QUALITY PROTEIN: CREB-binding protein-like [K04498; EC 2.3.1.48]
* Dp (119443157): transcription factor Dp-1-like [K04683]
* 119435538: protein max [K04453]
* 119436749: protein max [K04453]
* 119446819: protein max [K04453]
* 119456607: protein max [K04453]
* 119456609: protein max [K04453]
* 119456610: protein max [K04453]
* 119457984: protein max isoform X1 [K04453]
* l(3)mbt (119466081): lethal(3)malignant brain tumor-like protein 4 isoform X1 [K24387]
* 119455891: chromobox protein homolog 1 isoform X1 [K11586]
* 119464498: chromobox protein homolog 3 [K11586]
* wds (119447155): WD repeat-containing protein 5 [K14963]
* 119432012: histone deacetylase 1 [K06067; EC 3.5.1.98]
